MapMan bin: Lipid metabolism > fatty acid biosynthesis > plastidial fatty acid synthase (ptFAS) system > elongation of exogenous fatty acid chains
Species: Anthoceros agrestis
Database: MapMan bin assignment (PLAZA 5.0)
Identifier: 5.1.4.6
Parent bin: Lipid metabolism > fatty acid biosynthesis > plastidial fatty acid synthase (ptFAS) system
Child terms with annotated genes: Lipid metabolism > fatty acid biosynthesis > plastidial fatty acid synthase (ptFAS) system > elongation of exogenous fatty acid chains > medium-chain acyl-ACP synthetase (1)

Lipid metabolism > fatty acid biosynthesis > plastidial fatty acid synthase (ptFAS) system > elongation of exogenous fatty acid chains > medium-chain acyl-ACP synthetase (1):
- AagrBONN_evm.TU.Sc2ySwM_344.4832
